Archaella in Natribaculum luteum IBRC-M 10912

Genome GCF_023008545.1 (Euryarchaeota); 4 of 14 orthologous groups present.

- ArlJ, Archaellum membrane component ArlJ/FlaJ (COG1955): MU558_RS18565 (WP_246970638.1, 688 aa)
- AbfR1, Transcriptional regulator of archaellar biosynthesis/biofilm formation AfbR (COG3355): MU558_RS02815 (WP_246971776.1, 134 aa), MU558_RS07810 (WP_246973849.1, 130 aa), MU558_RS13225 (WP_246966813.1, 186 aa), MU558_RS17740 (WP_246970216.1, 133 aa), MU558_RS18010 (WP_246970372.1, 134 aa), MU558_RS21345 (WP_246975360.1, 197 aa)
- ArnR, Transcriptional regulator of archaellar expression ArnR (COG4742): MU558_RS03215 (WP_246971903.1, 274 aa), MU558_RS05545 (WP_246972693.1, 261 aa), MU558_RS07485 (WP_246973608.1, 265 aa), MU558_RS15375 (WP_246968251.1, 288 aa), MU558_RS15390 (WP_246968259.1, 276 aa), MU558_RS15640 (WP_246968481.1, 261 aa), MU558_RS17675 (WP_246970152.1, 279 aa), MU558_RS20865 (WP_246975203.1, 260 aa)
- TbsP, Regulator of haloarchaeal motility, adhesion and cell morphology (COG6084): MU558_RS15225 (WP_246968178.1, 272 aa)
Not found in this genome: ArlA (COG1681), ArlH (COG2874), ArlD (COG3351), ArlC (COG3352), ArlF (COG3353), ArlG (COG3354), ArlK (COG6082), ArlX (COG6090), CheF (COG2469), EarA (COG3373)
